Glycine, serine, alanine, and threonine metabolism in Cutibacterium acnes PA 12 1 L1
Subsystem of AGORA2 Cutibacterium acnes PA 12 1 L1, a genome-scale metabolic model of Cutibacterium acnes PA 12 1 L1, version 2.01. It holds 15 reactions and 17 genes.

- L-aspartate + ATP -> 4-Phospho-L-aspartate + ADP in the cytosol. aspartate kinase, irreversible, encoded by Cutibacterium_acnes_PA_12_1_L1__.RAST.CDS.2202.
- L-Aspartate 4-semialdehyde + NADP+ + phosphate <-> 4-Phospho-L-aspartate + H+ + NADPH in the cytosol. aspartate-semialdehyde dehydrogenase (EC 1.2.1.11), encoded by Cutibacterium_acnes_PA_12_1_L1__.RAST.CDS.341.
- L-homoserine + NAD+ <-> L-Aspartate 4-semialdehyde + H+ + NADH in the cytosol. homoserine dehydrogenase (NADH) (EC 1.1.1.3), encoded by Cutibacterium_acnes_PA_12_1_L1__.RAST.CDS.1301.
- L-homoserine + NADP+ <-> L-Aspartate 4-semialdehyde + H+ + NADPH in the cytosol. homoserine dehydrogenase (NADPH) (EC 1.1.1.3), encoded by Cutibacterium_acnes_PA_12_1_L1__.RAST.CDS.1301.
- ATP + L-homoserine -> ADP + H+ + O-phosphonato-L-homoserine(2-) in the cytosol. homoserine kinase (EC 2.7.1.39), encoded by Cutibacterium_acnes_PA_12_1_L1__.RAST.CDS.1299.
- H2O + O-phosphonato-L-homoserine(2-) -> phosphate + L-threonine in the cytosol. Threonine Synthase (EC 4.2.3.1), encoded by Cutibacterium_acnes_PA_12_1_L1__.RAST.CDS.1300.
- NAD+ + L-threonine -> L-2-amino-3-oxobutanoic acid + H+ + NADH in the cytosol. L-threonine dehydrogenase (EC 1.1.1.103), encoded by Cutibacterium_acnes_PA_12_1_L1__.RAST.CDS.419.
- Acetyl-CoA + Glycine <-> L-2-amino-3-oxobutanoic acid + CoA in the cytosol. glycine C-acetyltransferase (EC 2.3.1.29), encoded by Cutibacterium_acnes_PA_12_1_L1__.RAST.CDS.420.
- 3-Phospho-D-glycerate + NAD+ <-> 3-phosphonatooxypyruvate(3-) + H+ + NADH in the cytosol. 3-Phospho-D-glycerateNAD+ 2-oxidoreductase (EC 1.1.1.95), encoded by Cutibacterium_acnes_PA_12_1_L1__.RAST.CDS.2312 or Cutibacterium_acnes_PA_12_1_L1__.RAST.CDS.1316.
- 3-phosphonatooxypyruvate(3-) + L-glutamate -> 2-Oxoglutarate + O-Phospho-L-serine in the cytosol. Phosphoserine Transaminase (EC 2.6.1.52), encoded by Cutibacterium_acnes_PA_12_1_L1__.RAST.CDS.507.
- H2O + O-Phospho-L-serine -> phosphate + L-serine in the cytosol. Phosphoserine Phosphatase (L-Serine) (EC 3.1.3.3), encoded by Cutibacterium_acnes_PA_12_1_L1__.RAST.CDS.2108.
- L-serine + 5,6,7,8-Tetrahydrofolate <-> Glycine + H2O + 5,10-Methylenetetrahydrofolate in the cytosol. Glycine Hydroxymethyltransferase, Reversible (EC 2.1.2.1), encoded by Cutibacterium_acnes_PA_12_1_L1__.RAST.CDS.389.
- Glycine + H+ + Lipoylprotein -> S-Aminomethyldihydrolipoylprotein + CO2 in the cytosol. glycine-cleavage complex (EC 1.4.4.2), encoded by Cutibacterium_acnes_PA_12_1_L1__.RAST.CDS.788.
- S-Aminomethyldihydrolipoylprotein + 5,6,7,8-Tetrahydrofolate -> Dihydrolipolprotein + 5,10-Methylenetetrahydrofolate + Ammonium in the cytosol. glycine cleavage complex (EC 2.1.2.10), encoded by Cutibacterium_acnes_PA_12_1_L1__.RAST.CDS.790 and (Cutibacterium_acnes_PA_12_1_L1__.RAST.CDS.1123 or Cutibacterium_acnes_PA_12_1_L1__.RAST.CDS.789).
- Dihydrolipolprotein + NAD+ -> H+ + Lipoylprotein + NADH in the cytosol. glycine-cleavage complex (EC 1.8.1.4), encoded by Cutibacterium_acnes_PA_12_1_L1__.RAST.CDS.1768 or (Cutibacterium_acnes_PA_12_1_L1__.RAST.CDS.788 and (Cutibacterium_acnes_PA_12_1_L1__.RAST.CDS.789 or Cutibacterium_acnes_PA_12_1_L1__.RAST.CDS.1123)) or ((Cutibacterium_acnes_PA_12_1_L1__.RAST.CDS.789 or Cutibacterium_acnes_PA_12_1_L1__.RAST.CDS.1123) and unknown genes.